A KEGG organism pathway
Organism: Nitrospira defluvii (Prokaryotes > Bacteria > Nitrospirota > Nitrospira)
Genes are placed on KEGG's reference pathway by orthology. The organism may not use every step.

Genes:
- NIDE2404: putative Undecaprenyl-phosphate alpha-N-acetylglucosaminyl 1-phosphate transferase (modular protein) [K02851; EC 2.7.8.33, 2.7.8.35]
- NIDE3420: putative Phospho-N-acetylmuramoyl-pentapeptide-transferase [K02851; EC 2.7.8.33, 2.7.8.35]
- NIDE2398: putative Serine acetyltransferase [K00640; EC 2.3.1.30]
- cysE (NIDE2975): Serine O-acetyltransferase [K00640; EC 2.3.1.30]
- NIDE3328: putative Serine O-acetyltransferase [K00640; EC 2.3.1.30]

Name of this pathway: Exopolysaccharide biosynthesis - Nitrospira defluvii
KEGG pathway nde00543
Class: Metabolism > Glycan biosynthesis and metabolism
